5-phospho-alpha-D-ribose 1-diphosphate biosynthesis in Effusibacillus lacus

Class: Metabolic intermediate biosynthesis. Proteins placed by automatic annotation (unreviewed entries).

Sub-pathway: 5-phospho-alpha-D-ribose 1-diphosphate from D-ribose 5-phosphate (route I)
Step 1 of 1: ribose-phosphate diphosphokinase (EC 2.7.6.1). Genes: prs (EFBL_0279, A0A292YFD1)
  D-ribose 5-phosphate + ATP = 5-phospho-alpha-D-ribose 1-diphosphate + AMP + H(+) [RHEA:15609]

Not placed at a step:
Member: phosphopentomutase (EC 5.4.2.7). Genes: deoB (EFBL_3555, A0A292YTU5)
  2-deoxy-alpha-D-ribose 1-phosphate = 2-deoxy-D-ribose 5-phosphate [RHEA:27658]
  alpha-D-ribose 1-phosphate = D-ribose 5-phosphate [RHEA:18793]
